MapMan bin: RNA processing > organelle machinery > RNA modification > C-to-U RNA editing > PPR-type RNA editing factor activities > RNA editing factor (MEF32)
Species: Zea mays
Database: MapMan bin assignment (PLAZA 5.0)
Identifier: 16.11.3.3.4.29
Parent bin: RNA processing > organelle machinery > RNA modification > C-to-U RNA editing > PPR-type RNA editing factor activities

Genes assigned to this bin (1):
- LOC100191417 (Pentatricopeptide repeat-containing protein)
